Polyketide sugar unit biosynthesis - Corynebacterium jeikeium
KEGG pathway cjk00523
Organism: Corynebacterium jeikeium (Prokaryotes > Bacteria > Actinomycetota > Corynebacterium)
The steps and any description are KEGG's general ones. This genome's genes are matched to them by orthology.
Class: Metabolism > Metabolism of terpenoids and polyketides

dTDP-L-Rha biosynthesis, Glc-1P => dTDP-L-Rha (module M00793, complete in this genome)
1. D-Glucose 1-phosphate => dTDP-glucose. dTTP + D-Glucose 1-phosphate <=> Diphosphate + dTDP-glucose (R02328, EC 2.7.7.24). Catalysed by glucose-1-phosphate thymidylyltransferase: rmlA (jk1882).
2. dTDP-glucose => dTDP-4-oxo-6-deoxy-D-glucose. dTDP-glucose <=> dTDP-4-oxo-6-deoxy-D-glucose + H2O (R06513, EC 4.2.1.46). Catalysed by dTDP-glucose 4,6-dehydratase: rmlB (jk1888).
3. dTDP-4-oxo-6-deoxy-D-glucose <=> dTDP-4-dehydro-beta-L-rhamnose (R06514, EC 5.1.3.13). Catalysed by dTDP-4-dehydrorhamnose 3,5-epimerase: rmlC (jk1883).
4. dTDP-4-dehydro-beta-L-rhamnose => dTDP-L-rhamnose. dTDP-L-rhamnose + NADP+ <=> dTDP-4-dehydro-beta-L-rhamnose + NADPH + H+ (R02777, EC 1.1.1.133). Catalysed by dTDP-4-dehydrorhamnose reductase: rmlD (jk1647).

Modules complete in this genome
- dTDP-L-Rha biosynthesis, Glc-1P => dTDP-L-Rha (M00793)
